Lysine biosynthesis in Psychromicrobium lacuslunae
Subsystem of KBase model GCF_000950575.1, a genome-scale metabolic model of Psychromicrobium lacuslunae. It holds 8 reactions and 5 genes.
The model file names no subsystems; reactions are grouped by the subsystem or pathway that their identifiers have in BiGG, VMH, KEGG or MetaCyc, so a group may be only a fragment of its pathway.

- L-2-Amino-6-oxopimelate → H2O + H+ + tetrahydrodipicolinate in the cytosol. rxn03012 (EC 3.5.99.-), no gene assigned.
- CoA + N-Succinyl-L-2-amino-6-oxopimelate → H2O + Succinyl-CoA + tetrahydrodipicolinate in the cytosol. Succinyl-CoA:2,3,4,5-tetrahydropyridine-2,6-dicarboxylate N-succinyltransferase (EC 2.3.1.117), encoded by UM93_RS08670.
- H2O + N-Succinyl-L-2,6-diaminopimelate ⇌ Succinate + LL-2,6-Diaminopimelate in the cytosol. N-Succinyl-LL-2,6-diaminoheptanedioate amidohydrolase (EC 3.5.1.18), encoded by UM93_RS08665.
- LL-2,6-Diaminopimelate ⇌ meso-2,6-Diaminopimelate in the cytosol. LL-2,6-Diaminoheptanedioate 2-epimerase (EC 5.1.1.7), encoded by UM93_RS01850.
- ATP + meso-2,6-Diaminopimelate + UDP-N-acetylmuramoyl-L-alanyl-D-glutamate → ADP + Phosphate + H+ + UDP-N-acetylmuramoyl-L-alanyl-D-gamma-glutamyl-meso-2-6-diaminopimelate in the cytosol. UDP-N-acetylmuramoyl-L-alanyl-D-glutamate:(L)-meso-2,6-diaminoheptanedioate gamma-ligase (ADP-forming) (EC 6.3.2.13), encoded by UM93_RS02840.
- ATP + Ala-Ala + UDP-N-acetylmuramoyl-L-alanyl-D-gamma-glutamyl-meso-2-6-diaminopimelate → ADP + Phosphate + H+ + UDP-N-acetylmuramoyl-L-alanyl-D-glutamyl-6-carboxy-L-lysyl-D-alanyl- D-alanine in the cytosol. UDP-N-acetylmuramoyl-L-alanyl-D-glutamyl-meso-2,6-diaminoheptanedioate:D-alanyl-D-alanine ligase(ADP-forming) (EC 6.3.2.10, 6.3.2.15), no gene assigned.
- H+ + meso-2,6-Diaminopimelate → CO2 + L-Lysine in the cytosol. meso-2,6-diaminoheptanedioate carboxy-lyase (L-lysine-forming) (EC 4.1.1.20), encoded by UM93_RS07230.
- NADPH + H+ + Dihydrodipicolinate → NADP + tetrahydrodipicolinate in the cytosol. 2,3,4,5-Tetrahydrodipicolinate:NADP+ oxidoreductase (EC 1.3.1.26), no gene assigned.